Pentose phosphate pathway - Oncorhynchus clarkii lewisi (westslope cutthroat trout)
KEGG pathway ocla00030
Organism: Oncorhynchus clarkii lewisi (westslope cutthroat trout) (Eukaryotes > Animals > Fishes > other Teleostei)
Derived from the reference map by orthology, which does not show that the pathway is active here.
Class: Metabolism > Carbohydrate metabolism

The pentose phosphate pathway is a process of glucose turnover that produces NADPH as reducing equivalents and pentoses as essential parts of nucleotides. There are two different phases in the pathway. One is irreversible oxidative phase in which glucose-6P is converted to ribulose-5P by oxidative decarboxylation, and NADPH is generated. The other is reversible non-oxidative phase in which phosphorylated sugars are interconverted to generate xylulose-5P, ribulose-5P, and ribose-5P. Phosphoribosyl pyrophosphate (PRPP) formed from ribose-5P is an activated compound used in the biosynthesis of histidine and purine/pyrimidine nucleotides. This pathway map also shows the Entner-Doudoroff pathway where 6-P-gluconate is dehydrated and then cleaved into pyruvate and glyceraldehyde-3P.

Pentose phosphate pathway (Pentose phosphate cycle) (module M00004, complete in this genome):
(1) beta-D-Glucose 6-phosphate => D-Glucono-1,5-lactone 6-phosphate. beta-D-Glucose 6-phosphate + NADP+ <=> D-Glucono-1,5-lactone 6-phosphate + NADPH + H+ (R02736, EC 1.1.1.363, 1.1.1.49). Catalysed by glucose-6-phosphate 1-dehydrogenase: 139368754, 139416307, 139416843; hexose-6-phosphate dehydrogenase: h6pd (139369912), 139413290. Alternatively: beta-D-Glucose 6-phosphate + NAD+ <=> D-Glucono-1,5-lactone 6-phosphate + NADH + H+ (R10907, EC 1.1.1.363). Catalysed by glucose-6-phosphate 1-dehydrogenase: 139368754, 139416307, 139416843.
(2) D-Glucono-1,5-lactone 6-phosphate => 6-Phospho-D-gluconate. D-Glucono-1,5-lactone 6-phosphate + H2O <=> 6-Phospho-D-gluconate (R02035, EC 3.1.1.31). Catalysed by 6-phosphogluconolactonase: 139364556, pgls (139421037); hexose-6-phosphate dehydrogenase: h6pd, 139413290.
(3) 6-Phospho-D-gluconate => D-Ribulose 5-phosphate. 6-Phospho-D-gluconate + NADP+ <=> D-Ribulose 5-phosphate + CO2 + NADPH + H+ (R01528, EC 1.1.1.44). Catalysed by 6-phosphogluconate dehydrogenase: pgd (139416536). Alternatively: 6-Phospho-D-gluconate + NAD+ <=> D-Ribulose 5-phosphate + CO2 + NADH + H+ (R10221, EC 1.1.1.343). Catalysed by 6-phosphogluconate dehydrogenase: pgd.
(4) D-Ribulose 5-phosphate <=> D-Xylulose 5-phosphate (R01529, EC 5.1.3.1). Catalysed by ribulose-phosphate 3-epimerase: 139380107, rpe (139406121).
(5) From the product of step 3: D-Ribulose 5-phosphate <=> D-Ribose 5-phosphate. D-Ribose 5-phosphate <=> D-Ribulose 5-phosphate (R01056, EC 5.3.1.6). Catalysed by ribose 5-phosphate isomerase A: 139375480, rpia (139383519).
(6) D-Ribose 5-phosphate + D-Xylulose 5-phosphate <=> Sedoheptulose 7-phosphate + D-Glyceraldehyde 3-phosphate. Sedoheptulose 7-phosphate + D-Glyceraldehyde 3-phosphate <=> D-Ribose 5-phosphate + D-Xylulose 5-phosphate (R01641, EC 2.2.1.1). Catalysed by transketolase: 139368734, 139369012, 139370797, 139413771, 139416972, 139417231.
(7) Sedoheptulose 7-phosphate + D-Glyceraldehyde 3-phosphate <=> D-Erythrose 4-phosphate + D-Fructose 6-phosphate (R08575, EC 2.2.1.2). Catalysed by transaldolase: 139384408, 139384518.
(8) D-Erythrose 4-phosphate + D-Xylulose 5-phosphate <=> D-Fructose 6-phosphate + D-Glyceraldehyde 3-phosphate. D-Fructose 6-phosphate + D-Glyceraldehyde 3-phosphate <=> D-Erythrose 4-phosphate + D-Xylulose 5-phosphate (R01067, EC 2.2.1.1). Catalysed by transketolase: 139368734, 139369012, 139370797, 139413771, 139416972, 139417231.
(9) D-Fructose 6-phosphate <=> alpha-D-Glucose 6-phosphate. alpha-D-Glucose 6-phosphate <=> D-Fructose 6-phosphate (R13199, EC 5.3.1.9). Catalysed by glucose-6-phosphate isomerase: gpia (139374960), gpib (139384761), 139411596.
(10) alpha-D-Glucose 6-phosphate <=> beta-D-Glucose 6-phosphate (R02739, EC 5.3.1.9). Catalysed by glucose-6-phosphate isomerase: gpia, gpib, 139411596.

Further reactions:
D-Fructose 6-phosphate => D-Fructose 1,6-bisphosphate. ATP + D-Fructose 6-phosphate <=> ADP + D-Fructose 1,6-bisphosphate (R00756, EC 2.7.1.11). Catalysed by 6-phosphofructokinase 1: 139368376, pfkmb (139371093), 139376036, pfkla (139381013), 139387612, 139413520, 139416876, pfkpa (139420403).
D-Fructose 1,6-bisphosphate <=> D-Glyceraldehyde 3-phosphate. D-Fructose 1,6-bisphosphate <=> Glycerone phosphate + D-Glyceraldehyde 3-phosphate (R01068, EC 4.1.2.13). Catalysed by fructose-bisphosphate aldolase, class I: 139365927, 139368291, 139376459, 139382377, 139385581, aldocb (139388266), 139391146, 139406877, 139420977.
D-Ribose 5-phosphate <=> 5-Phospho-alpha-D-ribose 1-diphosphate. ATP + D-Ribose 5-phosphate <=> AMP + 5-Phospho-alpha-D-ribose 1-diphosphate (R01049, EC 2.7.6.1). Catalysed by ribose-phosphate pyrophosphokinase: 139366516, 139373177, 139390705, 139412999, 139418342, 139423026.
D-Fructose 1,6-bisphosphate => D-Fructose 6-phosphate. D-Fructose 1,6-bisphosphate + H2O <=> D-Fructose 6-phosphate + Orthophosphate (R00762, EC 3.1.3.11). Catalysed by fructose-1,6-bisphosphatase I: fbp1a (139389599), 139405148, 139408876, 139410544, 139422771.
alpha-D-Glucose 6-phosphate <=> beta-D-Fructose 6-phosphate (R02740, EC 5.3.1.9). Catalysed by glucose-6-phosphate isomerase: gpia, gpib, 139411596.
D-Gluconic acid => 6-Phospho-D-gluconate. ATP + D-Gluconic acid <=> ADP + 6-Phospho-D-gluconate (R01737, EC 2.7.1.12). Catalysed by gluconokinase: 139410632.
D-Glycerate => 2-Phospho-D-glycerate. D-Glycerate + ATP <=> 2-Phospho-D-glycerate + ADP (R08572, EC 2.7.1.165). Catalysed by glycerate 2-kinase: 139371310.
D-Glucono-1,5-lactone => D-Gluconic acid. D-Glucono-1,5-lactone + H2O <=> D-Gluconic acid (R01519, EC 3.1.1.17). Catalysed by gluconolactonase: rgn (139412815).
D-Ribose <=> D-Ribose 5-phosphate. ATP + D-Ribose <=> ADP + D-Ribose 5-phosphate (R01051, EC 2.7.1.15). Catalysed by ribokinase: rbks (139383880).
alpha-D-Ribose 1-phosphate <=> D-Ribose 5-phosphate (R01057, EC 5.4.2.2, 5.4.2.7). Catalysed by phosphoglucomutase: 139386504, 139406803, pgm1 (139409479); phosphoglucomutase / phosphopentomutase: pgm2 (139394580).
Sedoheptulose => Sedoheptulose 7-phosphate. ATP + Sedoheptulose <=> ADP + Sedoheptulose 7-phosphate (R01844, EC 2.7.1.14). Catalysed by sedoheptulokinase: shpk (139423118).
2-Deoxy-D-ribose 1-phosphate <=> 2-Deoxy-D-ribose 5-phosphate (R02749, EC 5.4.2.7). Catalysed by phosphoglucomutase / phosphopentomutase: pgm2.
2-Deoxy-D-ribose 5-phosphate <=> D-Glyceraldehyde 3-phosphate. 2-Deoxy-D-ribose 5-phosphate <=> D-Glyceraldehyde 3-phosphate + Acetaldehyde (R01066, EC 4.1.2.4). Catalysed by deoxyribose-phosphate aldolase: 139392691, 139393142.
Deoxyribose <=> 2-Deoxy-D-ribose 5-phosphate. 2-Deoxy-D-ribose 5-phosphate + ADP <=> Deoxyribose + ATP (R02750, EC 2.7.1.15). Catalysed by ribokinase: rbks.

Compounds on the reference map, across all species:
Pyruvate; D-Glucose; D-Fructose 6-phosphate; D-Ribose 5-phosphate; D-Glyceraldehyde 3-phosphate; 5-Phospho-alpha-D-ribose 1-diphosphate; D-Ribose; 3-Phospho-D-glycerate; D-Glucono-1,5-lactone; D-Ribulose 5-phosphate; 2-Dehydro-3-deoxy-D-gluconate; beta-D-Glucose; D-Xylulose 5-phosphate; D-Gluconic acid; D-Glycerate; D-Erythrose 4-phosphate; 6-Phospho-D-gluconate; D-Fructose 1,6-bisphosphate; D-Glyceraldehyde; alpha-D-Ribose 1-phosphate; 2-Phospho-D-glycerate; alpha-D-Glucose 6-phosphate; 2-Deoxy-D-ribose 1-phosphate; 2-Deoxy-D-ribose 5-phosphate; D-Ribose 1,5-bisphosphate; beta-D-Glucose 6-phosphate; D-Ribulose 1,5-bisphosphate; 6-Phospho-2-dehydro-D-gluconate; D-Glucono-1,5-lactone 6-phosphate; Deoxyribose; Sedoheptulose; 2-Amino-2-deoxy-D-gluconate; 2-Dehydro-3-deoxy-6-phospho-D-gluconate; Sedoheptulose 7-phosphate; D-arabino-Hex-3-ulose 6-phosphate; 2-Keto-D-gluconic acid; D-Glucosaminate-6-phosphate

Modules complete in this genome:
Pentose phosphate pathway (Pentose phosphate cycle) (M00004)
PRPP biosynthesis, ribose-5P => PRPP (M00005)
Pentose phosphate pathway, oxidative phase, glucose-6P => ribulose-5P (M00006)
Pentose phosphate pathway, non-oxidative phase, fructose-6P => ribose-5P (M00007)

Related pathways:
Glycolysis / Gluconeogenesis; Pentose and glucuronate interconversions; Galactose metabolism; Purine metabolism; Pyrimidine metabolism; Histidine metabolism; Glyoxylate and dicarboxylate metabolism; Vitamin B6 metabolism
